A KEGG organism pathway
Organism: Bacteroides faecis (Prokaryotes > Bacteria > Bacteroidota > Bacteroides)
Genes are placed on KEGG's reference pathway by orthology. The organism may not use every step.
Only part of this genome's gene assignments is listed here.

Reaction sequence 1:
Step 1: D-Glucose 1-phosphate => dTDP-glucose. dTTP + D-Glucose 1-phosphate <=> Diphosphate + dTDP-glucose (R02328, EC 2.7.7.24). Catalysed by glucose-1-phosphate thymidylyltransferase: rfbA (K6V30_18335), rfbA (K6V30_24525).
Step 2: dTDP-glucose => dTDP-4-oxo-6-deoxy-D-glucose. dTDP-glucose <=> dTDP-4-oxo-6-deoxy-D-glucose + H2O (R06513, EC 4.2.1.46). Catalysed by dTDP-glucose 4,6-dehydratase: rfbB (K6V30_24520).
Step 3: dTDP-4-oxo-6-deoxy-D-glucose <=> dTDP-4-dehydro-beta-L-rhamnose (R06514, EC 5.1.3.13). Catalysed by dTDP-4-dehydrorhamnose 3,5-epimerase: rfbC (K6V30_14895), rfbC (K6V30_16760).
Step 4: dTDP-4-dehydro-beta-L-rhamnose => dTDP-L-rhamnose. dTDP-L-rhamnose + NADP+ <=> dTDP-4-dehydro-beta-L-rhamnose + NADPH + H+ (R02777, EC 1.1.1.133). Catalysed by dTDP-4-dehydrorhamnose reductase: K6V30_15640, rfbD (K6V30_22180).

The pathway described above: Polyketide sugar unit biosynthesis - Bacteroides faecis
KEGG pathway bfe00523
Class: Metabolism > Metabolism of terpenoids and polyketides

Modules complete in this genome:
* dTDP-L-Rha biosynthesis, Glc-1P => dTDP-L-Rha (M00793)
